D-alanine biosynthesis in Aureimonas flava

Class: Amino-acid biosynthesis. Proteins placed by automatic annotation (unreviewed entries).

Sub-pathway: D-alanine from L-alanine
Step 1 of 1: alanine racemase (EC 5.1.1.1). Genes: alr (D3218_03365, A0A3A1WQE7)
  L-alanine = D-alanine [RHEA:20249]
